# Solute transport > carrier-mediated transport > ZIP family > metal cation transporter (ZIP)

Organism: Cenchrus purpureus
Source: MapMan bin assignment (PLAZA 5.0)

Genes assigned to this bin (37):
- GWHGAORA003295
- GWHGAORA003296
- GWHGAORA004149
- GWHGAORA004181
- GWHGAORA009129
- GWHGAORA012717
- GWHGAORA019089
- GWHGAORA019090
- GWHGAORA019108
- GWHGAORA019109
- GWHGAORA021439
- GWHGAORA021485
- GWHGAORA021930
- GWHGAORA023175
- GWHGAORA023530
- GWHGAORA023538
- GWHGAORA027891
- GWHGAORA030015
- GWHGAORA036140
- GWHGAORA038257
- GWHGAORA038258
- GWHGAORA038259
- GWHGAORA039122
- GWHGAORA039232
- GWHGAORA046395
- GWHGAORA047140
- GWHGAORA047141
- GWHGAORA051342
- GWHGAORA051489
- GWHGAORA051490
- GWHGAORA051498
- GWHGAORA051499
- GWHGAORA056314
- GWHGAORA056797
- GWHGAORA062578
- GWHGAORA063045
- GWHGAORA063076

Identifier: 24.2.11.1
Parent bin: Solute transport > carrier-mediated transport > ZIP family
